MapMan bin: Lipid metabolism > fatty acid metabolism > endoplasmic reticulum-localized fatty acid elongase (FAE) system > fatty acid elongation complex
Species: Lotus japonicus
Database: MapMan bin assignment (MapMan store resource 543)
Identifier: 5.1.6.1
Parent bin: Lipid metabolism > fatty acid metabolism > endoplasmic reticulum-localized fatty acid elongase (FAE) system
Child terms with annotated genes: Lipid metabolism > fatty acid metabolism > endoplasmic reticulum-localized fatty acid elongase (FAE) system > fatty acid elongation complex > condensing enzyme activities (21); Lipid metabolism > fatty acid metabolism > endoplasmic reticulum-localized fatty acid elongase (FAE) system > fatty acid elongation complex > 3-ketoacyl-CoA reductase (KCR) (3); Lipid metabolism > fatty acid metabolism > endoplasmic reticulum-localized fatty acid elongase (FAE) system > fatty acid elongation complex > 3-hydroxyacyl-CoA dehydratase (HCD) (1); Lipid metabolism > fatty acid metabolism > endoplasmic reticulum-localized fatty acid elongase (FAE) system > fatty acid elongation complex > acyl-CoA dehydratase (PTPLA) (1); Lipid metabolism > fatty acid metabolism > endoplasmic reticulum-localized fatty acid elongase (FAE) system > fatty acid elongation complex > enoyl-CoA reductase (ECR) (1)

Lipid metabolism > fatty acid metabolism > endoplasmic reticulum-localized fatty acid elongase (FAE) system > fatty acid elongation complex > condensing enzyme activities (21):
- lotjagi1g1v0373200
- lotjagi1g1v0387500
- lotjagi1g1v0417500
- lotjagi1g1v0437300
- lotjagi1g1v0796000
- lotjagi2g1v0100000
- lotjagi2g1v0276500
- lotjagi2g1v0367500
- lotjagi2g1v0394300
- lotjagi3g1v0278600
- lotjagi3g1v0508600
- lotjagi3g1v0510500
- lotjagi4g1v0266000
- lotjagi5g1v0193100
- lotjagi5g1v0307800
- lotjagi5g1v0340300
- lotjagi5g1v0358700
- lotjagi6g1v0001200
- lotjagi6g1v0331200
- lotjagi6g1v0359100
- lotjagi6g1v0359200

Lipid metabolism > fatty acid metabolism > endoplasmic reticulum-localized fatty acid elongase (FAE) system > fatty acid elongation complex > 3-ketoacyl-CoA reductase (KCR) (3):
- lotjagi4g1v0391200
- lotjagi6g1v0097600
- lotjagi6g1v0100700

Lipid metabolism > fatty acid metabolism > endoplasmic reticulum-localized fatty acid elongase (FAE) system > fatty acid elongation complex > 3-hydroxyacyl-CoA dehydratase (HCD) (1):
lotjagi4g1v0160100

Lipid metabolism > fatty acid metabolism > endoplasmic reticulum-localized fatty acid elongase (FAE) system > fatty acid elongation complex > acyl-CoA dehydratase (PTPLA) (1):
lotjagi2g1v0368900

Lipid metabolism > fatty acid metabolism > endoplasmic reticulum-localized fatty acid elongase (FAE) system > fatty acid elongation complex > enoyl-CoA reductase (ECR) (1):
- lotjagi1g1v0058000
